Chromatin organisation > histone chaperone activities > HIRA histone chaperone complex > component HIRA
Chlamydomonas reinhardtii, MapMan bin assignment (PLAZA 5.0)

Identifier: 12.2.3.1
Parent bin: Chromatin organisation > histone chaperone activities > HIRA histone chaperone complex

Genes assigned to this bin (1):
- CHLRE_13g575950v5 (uncharacterized protein)
